A KEGG organism pathway
Organism: Sphingomonas abietis (Prokaryotes > Bacteria > Alphaproteobacteria > Sphingomonas)
The steps and any description are KEGG's general ones. This genome's genes are matched to them by orthology.

Reaction sequence 1:
(1) UDP => dUDP. dUDP + Thioredoxin disulfide + H2O <=> Thioredoxin + UDP (R02018, EC 1.17.4.1). Catalysed by ribonucleoside-diphosphate reductase alpha chain: PBT88_03920; ribonucleoside-diphosphate reductase beta chain: PBT88_03915.
(2) dUDP <=> dUTP. ATP + dUDP <=> ADP + dUTP (R02331, EC 2.7.4.6). Catalysed by nucleoside-diphosphate kinase: ndk (PBT88_08605).
(3) dUTP => dUMP. dUTP + H2O <=> dUMP + Diphosphate (R02100, EC 3.6.1.23). Catalysed by dUTP diphosphatase: dut (PBT88_05240).
(4) dUMP => dTMP. dUMP + 5,10-Methylenetetrahydrofolate <=> Dihydrofolate + dTMP (R02101, EC 2.1.1.45). Catalysed by thymidylate synthase: PBT88_03055.
(5) dTMP => dTDP. ATP + dTMP <=> ADP + dTDP (R02094, EC 2.7.4.9). Catalysed by dTMP kinase: tmk (PBT88_08890).
(6) dTDP <=> dTTP. ATP + dTDP <=> ADP + dTTP (R02093, EC 2.7.4.6). Catalysed by nucleoside-diphosphate kinase: ndk.

Reaction sequence 2:
(1) UMP <=> UDP. ATP + UMP <=> ADP + UDP (R00158, EC 2.7.4.22). Catalysed by uridylate kinase: pyrH (PBT88_08795).
(2) UDP <=> UTP. ATP + UDP <=> ADP + UTP (R00156, EC 2.7.4.6). Catalysed by nucleoside-diphosphate kinase: ndk.
(3) UTP => CTP. ATP + UTP + Ammonia <=> ADP + Orthophosphate + CTP (R00571, EC 6.3.4.2). Catalysed by CTP synthase: PBT88_06035. Alternatively: ATP + UTP + L-Glutamine + H2O <=> ADP + Orthophosphate + CTP + L-Glutamate (R00573, EC 6.3.4.2). Catalysed by CTP synthase: PBT88_06035.
(4) CTP <=> CDP. ATP + CDP <=> ADP + CTP (R00570, EC 2.7.4.6). Catalysed by nucleoside-diphosphate kinase: ndk.

Reaction sequence 3:
(1) ADP => dADP. dADP + Thioredoxin disulfide + H2O <=> Thioredoxin + ADP (R02017, EC 1.17.4.1). Catalysed by ribonucleoside-diphosphate reductase alpha chain: PBT88_03920; ribonucleoside-diphosphate reductase beta chain: PBT88_03915.
(2) dADP => dATP. ATP + dADP <=> ADP + dATP (R01137, EC 2.7.4.6). Catalysed by nucleoside-diphosphate kinase: ndk.
(3) New starting compound: GDP => dGDP. dGDP + Thioredoxin disulfide + H2O <=> GDP + Thioredoxin (R02019, EC 1.17.4.1). Catalysed by ribonucleoside-diphosphate reductase alpha chain: PBT88_03920; ribonucleoside-diphosphate reductase beta chain: PBT88_03915.
(4) dGDP => dGTP. ATP + dGDP <=> ADP + dGTP (R01857, EC 2.7.4.6). Catalysed by nucleoside-diphosphate kinase: ndk.
(5) New starting compound: CDP => dCDP. dCDP + Thioredoxin disulfide + H2O <=> Thioredoxin + CDP (R02024, EC 1.17.4.1). Catalysed by ribonucleoside-diphosphate reductase alpha chain: PBT88_03920; ribonucleoside-diphosphate reductase beta chain: PBT88_03915.
(6) dCDP <=> dCTP. ATP + dCDP <=> ADP + dCTP (R02326, EC 2.7.4.6). Catalysed by nucleoside-diphosphate kinase: ndk.
(7) New starting compound: UDP => dUDP. Reaction R02018 (PBT88_03920, PBT88_03915), as in step 1 of reaction sequence 1.
(8) dUDP <=> dUTP. Reaction R02331 (ndk), as in step 2 of reaction sequence 1.

Reaction sequence 4:
(1) L-Glutamine => Carbamoyl phosphate. 2 ATP + L-Glutamine + HCO3- + H2O <=> 2 ADP + Orthophosphate + L-Glutamate + Carbamoyl phosphate (R00575, EC 6.3.5.5). Catalysed by carbamoyl-phosphate synthase large subunit: carB (PBT88_13820).
(2) Carbamoyl phosphate => N-Carbamoyl-L-aspartate. Carbamoyl phosphate + L-Aspartate <=> Orthophosphate + N-Carbamoyl-L-aspartate (R01397, EC 2.1.3.2). Catalysed by aspartate carbamoyltransferase catalytic subunit: PBT88_08205.
(3) N-Carbamoyl-L-aspartate <=> (S)-Dihydroorotate. (S)-Dihydroorotate + H2O <=> N-Carbamoyl-L-aspartate (R01993, EC 3.5.2.3). Catalysed by dihydroorotase: PBT88_08200, pyrC (PBT88_19075).
(4) (S)-Dihydroorotate <=> Orotate. (S)-Dihydroorotate + Quinone <=> Orotate + Hydroquinone (R01868, EC 1.3.5.2). Catalysed by dihydroorotate dehydrogenase: PBT88_00215.
(5) Orotate + 5-Phospho-alpha-D-ribose 1-diphosphate <=> Orotidine 5'-phosphate. Orotidine 5'-phosphate + Diphosphate <=> Orotate + 5-Phospho-alpha-D-ribose 1-diphosphate (R01870, EC 2.4.2.10). Catalysed by orotate phosphoribosyltransferase: pyrE (PBT88_02055).
(6) Orotidine 5'-phosphate => UMP. Orotidine 5'-phosphate <=> UMP + CO2 (R00965, EC 4.1.1.23). Catalysed by orotidine-5'-phosphate decarboxylase: pyrF (PBT88_13615).

Further reactions:
3-Oxopropanoate => 3-Hydroxypropanoate. 3-Hydroxypropanoate + NADP+ <=> 3-Oxopropanoate + NADPH + H+ (R09289, EC 1.1.1.-). Catalysed by 3-hydroxypropanoate dehydrogenase: PBT88_17110.
UMP => Uridine. UMP + H2O <=> Uridine + Orthophosphate (R00963, EC 3.1.3.5). Catalysed by 5'/3'-nucleotidase: surE (PBT88_12785).
dUMP => dUDP. ATP + dUMP <=> ADP + dUDP (R02098, EC 2.7.4.9). Catalysed by dTMP kinase: tmk.
dUMP => Deoxyuridine. dUMP + H2O <=> Deoxyuridine + Orthophosphate (R02102, EC 3.1.3.5). Catalysed by 5'/3'-nucleotidase: surE.
Deoxyuridine => dUMP. ATP + Deoxyuridine <=> ADP + dUMP (R02099, EC 2.7.1.21). Catalysed by thymidine kinase: PBT88_02505.
dTMP => Thymidine. dTMP + H2O <=> Thymidine + Orthophosphate (R01569, EC 3.1.3.5). Catalysed by 5'/3'-nucleotidase: surE.
Thymidine => dTMP. ATP + Thymidine <=> ADP + dTMP (R01567, EC 2.7.1.21). Catalysed by thymidine kinase: PBT88_02505.
dTTP => dTMP. dTTP + H2O <=> dTMP + Diphosphate (R11323, EC 3.6.1.9, 3.6.1.-). Catalysed by nucleoside triphosphate diphosphatase: mazG (PBT88_09160); nucleoside triphosphate pyrophosphatase: PBT88_00055, PBT88_20185.
UTP => UMP. UTP + H2O <=> UMP + Diphosphate (R00662, EC 3.6.1.9, 3.6.1.-). Catalysed by nucleoside triphosphate diphosphatase: mazG; nucleoside triphosphate pyrophosphatase: PBT88_00055, PBT88_20185.
CTP => CMP. CTP + H2O <=> CMP + Diphosphate (R00515, EC 3.6.1.9, 3.6.1.-). Catalysed by nucleoside triphosphate diphosphatase: mazG; nucleoside triphosphate pyrophosphatase: PBT88_00055, PBT88_20185.
CMP => Cytidine. CMP + H2O <=> Cytidine + Orthophosphate (R00511, EC 3.1.3.5). Catalysed by 5'/3'-nucleotidase: surE.
CMP <=> CDP. ATP + CMP <=> ADP + CDP (R00512, EC 2.7.4.25). Catalysed by CMP/dCMP kinase: PBT88_17035.
dCMP => Deoxycytidine. dCMP + H2O <=> Deoxycytidine + Orthophosphate (R01664, EC 3.1.3.5). Catalysed by 5'/3'-nucleotidase: surE.
dCMP <=> dCDP. ATP + dCMP <=> ADP + dCDP (R01665, EC 2.7.4.25). Catalysed by CMP/dCMP kinase: PBT88_17035.
2'-Deoxy-5-hydroxymethylcytidine-5'-diphosphate => 2'-Deoxy-5-hydroxymethylcytidine-5'-triphosphate. 2'-Deoxy-5-hydroxymethylcytidine-5'-diphosphate + ATP <=> 2'-Deoxy-5-hydroxymethylcytidine-5'-triphosphate + ADP (R00139, EC 2.7.4.6). Catalysed by nucleoside-diphosphate kinase: ndk.
Deoxycytidine => Deoxyuridine. Deoxycytidine + H2O <=> Deoxyuridine + Ammonia (R02485, EC 3.5.4.5). Catalysed by cytidine deaminase: PBT88_18225.
dCTP => dUTP. dCTP + H2O <=> dUTP + Ammonia (R02325, EC 3.5.4.13). Catalysed by dCTP deaminase: dcd (PBT88_13200).
Cytidine => Uridine. Cytidine + H2O <=> Uridine + Ammonia (R01878, EC 3.5.4.5). Catalysed by cytidine deaminase: PBT88_18225.
3'-UMP => Uridine. 3'-UMP + H2O <=> Uridine + Orthophosphate (R01877, EC 3.1.3.6). Catalysed by 5'/3'-nucleotidase: surE.
3'-CMP => Cytidine. 3'-CMP + H2O <=> Cytidine + Orthophosphate (R02370, EC 3.1.3.6). Catalysed by 5'/3'-nucleotidase: surE.

The pathway described above: Pyrimidine metabolism - Sphingomonas abietis
KEGG pathway sabi00240
Class: Metabolism > Nucleotide metabolism

Modules complete in this genome:
Pyrimidine ribonucleotide biosynthesis, UMP => UDP/UTP,CDP/CTP (M00052)
Deoxyribonucleotide biosynthesis, ADP/GDP/CDP/UDP => dATP/dGTP/dCTP/dUTP (M00053)
Pyrimidine deoxyribonucleotide biosynthesis, UDP => dTTP (M00938)
